Organism: Populus trichocarpa
Source: MapMan bin assignment (PLAZA 5.0)

Genes assigned to this bin (1):
- LOC18098692 (cyclin-H1-1)

MapMan bin: DNA damage response > nucleotide excision repair (NER) > multi-functional TFIIh complex > CAK kinase module > cyclin subunit
Identifier: 14.6.3.1.2
Parent bin: DNA damage response > nucleotide excision repair (NER) > multi-functional TFIIh complex > CAK kinase module
